One subsystem of EMBL GEMs Cohnella thermotolerans DSM 17683, a genome-scale metabolic model of Cohnella thermotolerans DSM 17683: 3 reactions and 3 genes.
The model file names no subsystems; reactions are grouped by the subsystem or pathway that their identifiers have in BiGG, VMH, KEGG or MetaCyc, so a group may be only a fragment of its pathway.

1. FRD5, EC 1.3.99.1
   Fumarate + Menaquinol 6 → Succinate + Menaquinone 6  (cytosol)

2. 2-oxoglutarate synthase (rev), EC 1.2.7.3
   2-Oxoglutarate + CoA + H+ + Oxidized ferredoxin → CO2 + Succinyl-CoA + Reduced ferredoxin  (cytosol)
   Genes: WP_027093572.1 and WP_027093573.1

3. Pyruvate dehydrogenase (dihydrolipoamide dehydrogenase) reversible, EC 1.8.1.4
   NAD+ + Dihydrolipoamide → H+ + NADH + Lipoamide  (cytosol)
   Genes: WP_027091470.1

Subsystem: TCA cycle